A KEGG organism pathway
Organism: Epinephelus fuscoguttatus (brown-marbled grouper) (Eukaryotes > Animals > Fishes > other Teleostei)
Projected from a reference pathway through KEGG orthologs, so not all of it need apply to this organism.

Interactions and regulation (reference wiring, genes placed by orthology):
* Key: -> activation, -| inhibition, => induced expression, =| repressed expression, --- binding, -+- dissociation, ..> indirect effect, -/- lost interaction, ... state change.
* the complex of wasf1 + 125884652 [ABI2] + brk1 + nckap1l/nckap1 + cyfip2/cyfip1 -> arpc5b group (arpc5b, arpc4, arpc4l, arpc3, arpc1b, arpc1a, actr2a, arpc2, 125902842 [ARPC5], zgc:86896, 125900291 [ACTR3], zgc:101810, 125903211 [ACTR2])
* arpc5b group -> actb2 group (actb2, actb1, 125890738 [ACTB_G1], 125890739 [ACTB_G1], 125890740 [ACTB_G1])
* wnt16 group (wnt16, wnt4, wnt4b, wnt1, wnt2, wnt2ba, wnt3, wnt3a, wnt5b, wnt5a, wnt6b, wnt7ba, wnt7bb, wnt7ab, wnt7aa, wnt8b, wnt10b, wnt10a, wnt11, wnt9b, wnt9a, 125892393 [WNT2], 125894467 [WNT8], 125894475 [WNT8]) -> the complex of lrp6/lrp5 + fzd9b group (fzd9b, fzd10, fzd2, fzd8a, fzd5, fzd3a, fzd1, fzd4, 125902655 [FZD5_8], 125899043 [FZD3], 125884825 [FZD1_7], 125899647 [FZD1_7], 125893426 [FZD6])
* the complex of lrp6/lrp5 + fzd9b group -> dvl2 group (dvl2, dvl1a, 125888324 [DVL], 125902178 [DVL])
* dvl2 group -| the complex of gsk3ba + axin1 group (axin1, axin2, 125885675 [AXIN1], 125886544 [AXIN2]) + apc2/apc
* cdh2 group (cdh2, cdh4, cdh5, cdh8, cdh10a, cdh11, cdh13, cdh15, cdh16, cdh17, cdh27, cdh26.1, cdh23, cdh24a, 125895868 [CDH2], 125892300 [CDH4], 125881764 [CDH6], 125902793 [CDH6], 125882280 [CDH7], 125882063 [CDH12], 125902789 [CDH12], 125882065 [CDH18], 125881506 [CDH20], 125891264 [CDH26], 125891267 [CDH26], 125897378 [CDH22], 125888031 [CDH1], 125903952 [CDH1]) -+- ctnnd1 group (ctnnd1, ctnnd2a, ctnnd2b, 125894402 [CTNND1]); ctnnb1/125904677 [CTNNB1]
* ctnnd1 group -| rhoab group (rhoab, rhoaa, rhoca, 125892412 [RHOA], 125892415 [RHOA], 125895812 [RHOA])
* rhoab group -> rock1/rock2a/125896997 [ROCK2]
* rock1/rock2a/125896997 [ROCK2] -> ikbkb group (ikbkb, ikbkg, 125880386 [IKBKA], 125903733 [IKBKA]) (indirect effect)
* ikbkb group -> nfkbiaa/nfkbiab (phosphorylation)
* nfkbiaa/nfkbiab -+- the complex of nfkb1 + rela
* ctnnb1/125904677 [CTNNB1] -> ctnnb1/125904677 [CTNNB1] (indirect effect)
* ctnnb1/125904677 [CTNNB1] -+- ctnna2/ctnna1
* ctnnb1/125904677 [CTNNB1] -> the complex of lef1 group (lef1, tcf7, tcf7l2, tcf7l1b, 125905690 [TCF7L1]) + ep300b group (ep300b, crebbpb, ep300a, crebbpa)
* ctnna2/ctnna1 -| ikbkb group
* gsk3ba -| ctnnb1/125904677 [CTNNB1] (phosphorylation)
* the complex of 125894504 [PCDHA]/125898499 [PCDHA] + 125894246 [PCDHGC] -| ptk2bb/125884879 [PTK2B]; 125893403 [PTK2]
* ptk2bb/125884879 [PTK2B] -| rac2 group (rac2, rac3b, 125879037 [RAC1], 125880551 [RAC1])
* ptk2bb/125884879 [PTK2B] -| gsk3ba (phosphorylation)
* rac2 group -> wasf1
* 125894246 [PCDHGC] -> axin1 group (indirect effect)
* axin1 group -> the complex of gsk3ba + apc2/apc + csnk1a1
* 125894246 [PCDHGC] -| ctnnb1/125904677 [CTNNB1]
* ppp1r1b/125880422 [PPP1R1B] -| ppp1caa group (ppp1caa, ppp1cab, ppp1cc, 125883517 [PPP1C], 125897624 [PPP1C], 125901054 [PPP1C])
* cdh2 group --- ctnnb1/125904677 [CTNNB1]; jupa/125878809 [JUP]; ctnnd1 group
* cdh2 group -> egfra/erbb2/125882095 [EGFR]; fgfr1a/125906055 [FGFR1]; met; flt4/kdr; igf1ra/125901306 [IGF1R]; pdgfra/pdgfrb/125898196 [PDGFRB]
* ctnnd1 group -> arhgap35a/125897762 [ARHGAP35]
* arhgap35a/125897762 [ARHGAP35] -| rhoab group
* jupa/125878809 [JUP] --- ctnna2/ctnna1
* ctnna2/ctnna1 --- limd1a; actb2 group; afdna group (afdna, lima1a, tjp1b, actn4, actn1, 125900748 [FMN1], 125900603 [AF6], 125889648 [LIMA1], 125881656 [TJP1], 125880508 [VCL], 125903225 [VCL])
* ctnna2/ctnna1 -> the complex of wwc1 + nf2a/nf2b
* limd1a -> the complex of tead1a group (tead1a, tead3b, tead3a, tead1b, 125887498 [TEAD]) + yap1/125898107 [YAP1] (indirect effect)
* limd1a -| the complex of lats1/lats2 + mob1a/125878660 [MOB1]
* the complex of lats1/lats2 + mob1a/125878660 [MOB1] -| the complex of tead1a group + yap1/125898107 [YAP1] (phosphorylation)
* afdna group --- actb2 group
* ctnnb1/125904677 [CTNNB1] --- ctnna2/ctnna1
* wwc1 -> the complex of lats1/lats2 + mob1a/125878660 [MOB1]
* nf2a/nf2b -> the complex of sav1 + stk3
* the complex of sav1 + stk3 -> lats1/lats2 (phosphorylation)
* pcdh7b group (pcdh7b, pcdh7a, pcdh11, pcdh20l, pcdh1a, pcdh20, 125894797 [PCDHD1], 125895001 [PCDHD1], 125899244 [PCDHD1]) -| ppp1caa group; ctnnb1/125904677 [CTNNB1]
* pcdh18b group (pcdh18b, pcdh10b, pcdh19, pcdh8.2, pcdh8.1, pcdh17, 125886535 [PCDH12_17_18], 125886538 [PCDH12_17_18], 125894793 [PCDH12_17_18], 125895002 [PCDH12_17_18], si:ch73-233f7.1, 125898231 [PCDH12_17_18], 125900153 [PCDH12_17_18], 125902021 [PCDH12_17_18]) -> the complex of gsk3ba + apc2/apc + csnk1a1 (indirect effect)
* pcdh18b group -> taok2a group (taok2a, taok2b, taok1a, taok3a, taok1b, taok3b)
* pcdh18b group --- cdh2/cdh11/125895868 [CDH2]
* mapk11 group (mapk11, mapk12a, mapk14a, mapk13, mapk14b, 125882572 [P38], zgc:171775) -> the complex of cdh2/125895868 [CDH2] + pcdh18b group + taok2a group
* egfra/erbb2/125882095 [EGFR] -> rras group (rras, rras2, mrasa, kras, 125887517 [HRAS], zgc:55558) (indirect effect)
* rras group -> raf1a
* raf1a -> map2k1/map2k2a/map2k2b (phosphorylation)
* map2k1/map2k2a/map2k2b -> mapk3/mapk1 (phosphorylation)
* pcdh18b group --- cdh2/125895868 [CDH2]; the complex of wasf1 + 125884652 [ABI2] + brk1 + nckap1l/nckap1 + cyfip2/cyfip1
* the complex of wasf1 + 125884652 [ABI2] + brk1 + nckap1l/nckap1 + cyfip2/cyfip1 -> arpc5b group
* actb2 group -> cdh2/125895868 [CDH2]; gabra6a group (gabra6a, gabra4, gabra5, gabra1, gabra6b, gabra3, gabra2a, gabrb2a, gabrb3, gabrb1, gabrd, gabrg2, gabrg1, gabrb4, 125884752 [GABRA], 125894783 [GABRA], 125884751 [GABRB], 125898083 [GABRB], 125885047 [GABRG], 125895696 [GABRG]) (indirect effect)
* pcdh18b group --- gabra6a group
* erbin -| shoc2
* shoc2 -> rras group
* pkp1a -| the complex of ywhaba group (ywhaba, ywhae1, ywhag2, ywhag1, 125891195 [YWHAB_Q_Z], 125892530 [YWHAB_Q_Z], 125900660 [YWHAB_Q_Z], 125904494 [YWHAB_Q_Z], 125898982 [YWHAE]) + yap1/125898107 [YAP1]
* pkp2 -> yap1/125898107 [YAP1] (indirect effect)
* 125881273 [PCDH15]/125903130 [PCDH15] --- cdh23
* cdh23 --- ush1c/ush1ga/125880660 [USH1G]
* ush1c/ush1ga/125880660 [USH1G] --- myo1d group (myo1d, myo1ha, myo1eb, myo1f, myo1b, myo1ea, myo1g, myo1hb, myo7aa, myo7ab, 125889148 [MYO1], 125897765 [MYO1])
* cdh23 --- 125881273 [PCDH15]/125903130 [PCDH15]
* 125881273 [PCDH15]/125903130 [PCDH15] --- the complex of lhfpl3 group (lhfpl3, lhfpl4a, lhfpl5b, lhfpl4b, lhfpl5a, lhfpl2a, 125887191 [LHFPL], 125888664 [LHFPL], 125889881 [LHFPL], 125891461 [LHFPL]) + tmie + tmc6a group (tmc6a, tmc8, tmc6b, tmc5, tmc2b, tmc1, tmc4, tmc2a, 125905023 [TMC]) + cib2/125900182 [CIB2]
* wnt16 group -> the complex of lrp6/lrp5 + fzd9b group
* the complex of lrp6/lrp5 + fzd9b group -> ctnnb1/125904677 [CTNNB1] (indirect effect)
* ctnnb1/125904677 [CTNNB1] -> the complex of lef1 group + ep300b group
* the complex of dsg2.1 group (dsg2.1, 125895480 [DSG2], 125896206 [DSG2], 125901891 [DSG2]) + dsc2l --- the complex of pkp1a/pkp2 + 125901637 [DSP] + jupa/125878809 [JUP]
* the complex of dsg2.1 group + dsc2l -> gja1b; scn3b group (scn3b, scn1ba, scn1bb, scn2b, scn4ba, si:ch211-225p5.8, 125897780 [SCN4B]) (indirect effect)
* the complex of pkp1a/pkp2 + 125901637 [DSP] + jupa/125878809 [JUP] --- desmb group (desmb, desma, vimr2, viml, 125879617 [KRT1], 125888848 [VIM])
* jupa/125878809 [JUP] -| ctnnb1/125904677 [CTNNB1]
* dchs2/125889206 [DCHS1_2]/125898217 [DCHS1_2] --- 125894177 [FAT4]
* 125894177 [FAT4] --- amotl2a/125902460 [AMOTL]; the complex of 125883454 [MPDZ]/si:dkey-92j12.5 + pals1b/pals1a; rerea/rereb
* celsr3 group (celsr3, celsr2, celsr1a, 125887847 [CELSR1]) --- the complex of celsr3 group + 125884212 [VANGL] group (125884212 [VANGL], 125884927 [VANGL], 125900010 [VANGL], 125901982 [VANGL])
* fat1a group (fat1a, fat3a, fat2, 125898620 [FAT1_3]) --- rerea/rereb; nckap1l group (nckap1l, nckap1, cyfip2, cyfip1, brk1, wasf1, 125884652 [ABI2]); evlb group (evlb, evla, enah, vaspb)
* 125884212 [VANGL] group -> prickle1b group (prickle1b, prickle1a, prickle2b, prickle3, 125891337 [PRICKLE])
* wnt5b/wnt5a/wnt11 -> the complex of celsr3 group + fzd9b group
* the complex of celsr3 group + fzd9b group -> the complex of dvl2 group + ankrd6b/ankrd6a
* the complex of dvl2 group + ankrd6b/ankrd6a -> daam1a/daam2/125896769 [DAAM]
* the complex of dvl2 group + ankrd6b/ankrd6a -> rac2 group (indirect effect)
* daam1a/daam2/125896769 [DAAM] -+- rhoab group
* rhoab group -> mapk8b group (mapk8b, mapk9, mapk8a, mapk10) (indirect effect)
* rac2 group -> mapk8b group (indirect effect)

Genes:
* wnt2 (125886756): protein Wnt-2 [K00182]
* 125892393: wingless-type MMTV integration site family, member 2 [K00182]
* wnt2ba (125895977): wingless-type MMTV integration site family, member 2Ba [K00182]
* wnt3 (125881342): proto-oncogene Wnt-3 [K00312]
* wnt3a (125901763): protein Wnt-3a [K00312]
* wnt4 (125890996): protein Wnt-4a [K00408]
* wnt4b (125893145): wingless-type MMTV integration site family, member 4b [K00408]
* wnt5b (125882790): protein Wnt-5b isoform X1 [K00444]
* wnt5a (125891814): protein Wnt-5a [K00444]
* wnt6b (125899940): protein Wnt-6 [K00445]
* wnt7ba (125882763): protein Wnt-7b [K00572]
* wnt7bb (125886891): protein Wnt-7b isoform X1 [K00572]
* wnt7ab (125892232): wingless-type MMTV integration site family, member 7 [K00572]
* wnt7aa (125892558): wingless-type MMTV integration site family, member 7Aa [K00572]
* 125894467: wingless-type MMTV integration site family, member 8 [K00714]
* 125894475: wingless-type MMTV integration site family, member 8 [K00714]
* wnt8b (125903521): protein Wnt-8b [K00714]
* wnt9b (125880028): protein Wnt-9b [K01064]
* wnt9a (125901754): protein Wnt-9a [K01064]
* wnt10b (125891680): protein Wnt-10b isoform X1 [K01357]
* wnt10a (125899938): protein Wnt-10a [K01357]
* wnt11 (125899028): protein Wnt-11 [K01384]
* wnt16 (125882773): protein Wnt-16 [K01558]
* apc2 (125895969): adenomatous polyposis coli protein 2 [K02085]
* apc (125906292): adenomatous polyposis coli protein isoform X1 [K02085]
* ctnnb1 (125893065): catenin beta-1 [K02105]
* 125904677: catenin beta 1 [K02105]
* axin1 (125879444): axin-1 isoform X1 [K02157]
* 125885675: axin 1 [K02157]
* fzd2 (125879356): frizzled-2 [K02235]
* fzd3a (125897444): frizzled-3a [K02329]
* 125899043: frizzled 3 [K02329]
* dvl2 (125883636): segment polarity protein dishevelled homolog DVL-2 [K02353]
* 125888324: segment polarity protein dishevelled [K02353]
* dvl1a (125892333): segment polarity protein dishevelled homolog DVL-1 isoform X1 [K02353]
* 125902178: segment polarity protein dishevelled [K02353]
* fzd4 (125888882): frizzled-4 [K02354]
* fzd8a (125882074): frizzled-8a [K02375]
* fzd5 (125899414): frizzled-5 [K02375]
* 125902655: frizzled 5/8 [K02375]
* 125893426: frizzled 6 [K02376]
* 125884825: frizzled 1/7 [K02432]
* fzd1 (125893391): frizzled-1 [K02432]
* 125899647: frizzled 1/7 [K02432]
* nfkb1 (125894799): nuclear factor NF-kappa-B p105 subunit [K02580]
* tcf7 (125898881): transcription factor 7 isoform X1 [K02620]
* 125887517: GTPase HRas [K02833]
* fzd9b (125888544): frizzled-9b [K02842]
* fzd10 (125890441): frizzled-10 [K02842]
* lrp6 (125882712): low-density lipoprotein receptor-related protein 6 [K03068]
* lrp5 (125887521): low-density lipoprotein receptor-related protein 5 isoform X1 [K03068]
* gsk3ba (125900028): glycogen synthase kinase-3 beta isoform X1 [K03083; EC 2.7.11.26]
* wnt1 (125891681): protein Wnt-1 [K03209]
* 125882095: epidermal growth factor receptor [K04361; EC 2.7.10.1]
* egfra (125902260): epidermal growth factor receptor [K04361; EC 2.7.10.1]
* fgfr1a (125889847): fibroblast growth factor receptor 1-A isoform X1 [K04362; EC 2.7.10.1]
* 125906055: fibroblast growth factor receptor 1 [K04362; EC 2.7.10.1]
* pdgfra (125895404): platelet-derived growth factor receptor alpha [K04363; EC 2.7.10.1]
* raf1a (125891335): raf-1 proto-oncogene, serine/threonine kinase a isoform X1 [K04366; EC 2.7.11.1]
* map2k1 (125888135): dual specificity mitogen-activated protein kinase kinase 1 isoform X1 [K04368; EC 2.7.12.2]
* map2k2a (125895747): dual specificity mitogen-activated protein kinase kinase 2a [K04369; EC 2.7.12.2]
* map2k2b (125902384): dual specificity mitogen-activated protein kinase kinase 2b isoform X1 [K04369; EC 2.7.12.2]
* mapk3 (125878991): mitogen-activated protein kinase 3 [K04371; EC 2.7.11.24]
* mapk1 (125890125): mitogen-activated protein kinase 1 [K04371; EC 2.7.11.24]
* axin2 (125880130): axin-2 [K04385]
* 125886544: axin 2 [K04385]
* 125879037: Ras-related C3 botulinum toxin substrate 1 [K04392]
* 125880551: Ras-related C3 botulinum toxin substrate 1 [K04392]
* 125891024: cell division control protein 42 [K04393]
* 125891952: cell division control protein 42 [K04393]
* cdc42l (125893170): cell division cycle 42, like [K04393]
* 125904465: cell division control protein 42 [K04393]
* stk3 (125904740): serine/threonine-protein kinase 3 [K04412]
* taok2a (125879584): LOW QUALITY PROTEIN: serine/threonine-protein kinase TAO2 [K04429; EC 2.7.11.1]
* taok2b (125880334): serine/threonine-protein kinase TAO2 isoform X1 [K04429; EC 2.7.11.1]
* taok1a (125888636): serine/threonine-protein kinase TAO1 [K04429; EC 2.7.11.1]
* taok3a (125890071): serine/threonine-protein kinase TAO3 [K04429; EC 2.7.11.1]
* taok1b (125898309): serine/threonine-protein kinase TAO1 [K04429; EC 2.7.11.1]
* taok3b (125905730): serine/threonine-protein kinase TAO3 [K04429; EC 2.7.11.1]
* mapk8b (125880486): LOW QUALITY PROTEIN: mitogen-activated protein kinase 8 [K04440; EC 2.7.11.24]
* mapk9 (125894559): mitogen-activated protein kinase 9 [K04440; EC 2.7.11.24]
* mapk8a (125903016): mitogen-activated protein kinase 8 isoform X1 [K04440; EC 2.7.11.24]
* mapk10 (125905962): mitogen-activated protein kinase 10 isoform X1 [K04440; EC 2.7.11.24]
* 125882572: p38 MAP kinase [K04441; EC 2.7.11.24]
* mapk11 (125882761): mitogen-activated protein kinase 11 [K04441; EC 2.7.11.24]
* mapk12a (125886996): mitogen-activated protein kinase 12 [K04441; EC 2.7.11.24]
* mapk14a (125891336): mitogen-activated protein kinase 14A isoform X1 [K04441; EC 2.7.11.24]
* zgc:171775 (125891457): STKc_p38 domain-containing protein [K04441; EC 2.7.11.24]
* mapk13 (125891603): mitogen-activated protein kinase 13 [K04441; EC 2.7.11.24]
* mapk14b (125897587): mitogen-activated protein kinase 14B isoform X1 [K04441; EC 2.7.11.24]
* 125880386: inhibitor of nuclear factor kappa-B kinase subunit alpha [K04467; EC 2.7.11.10]
* 125903733: inhibitor of nuclear factor kappa-B kinase subunit alpha [K04467; EC 2.7.11.10]
* tcf7l1b (125890368): transcription factor 7-like 1-B isoform X1 [K04490]
* 125905690: transcription factor 7-like 1-B [K04490]
* tcf7l2 (125880423): transcription factor 7-like 2 isoform X1 [K04491]
* lef1 (125884388): lymphoid enhancer-binding factor 1 isoform X1 [K04492]
* ep300b (125878921): histone acetyltransferase p300 isoform X1 [K04498; EC 2.3.1.48]
* crebbpb (125878941): CREB binding protein b isoform X1 [K04498; EC 2.3.1.48]
* ep300a (125880439): histone acetyltransferase p300 isoform X1 [K04498; EC 2.3.1.48]
* crebbpa (125883731): CREB-binding protein isoform X1 [K04498; EC 2.3.1.48]
* psen1 (125900918): presenilin-1 [K04505; EC 3.4.23.-]
* 125884212: vang-like [K04510]
* 125884927: vang-like [K04510]
* 125900010: vang-like [K04510]
* 125901982: vang-like [K04510]
* prickle1b (125882560): prickle-like protein 1b isoform X1 [K04511]
* prickle1a (125887750): prickle-like protein 1a [K04511]
* prickle2b (125891174): prickle-like protein 2b [K04511]
* 125891337: prickle [K04511]
* prickle3 (125892131): prickle planar cell polarity protein 3 isoform X1 [K04511]
* 125896769: dishevelled associated activator of morphogenesis [K04512]
* daam1a (125900936): disheveled-associated activator of morphogenesis 1 [K04512]
* daam2 (125901272): disheveled-associated activator of morphogenesis 2 isoform X1 [K04512]
* rhoab (125891135): rho-related GTP-binding protein RhoA-B [K04513]
* rhoaa (125892051): rho-related GTP-binding protein RhoA-A [K04513]
* 125892412: Ras homolog gene family, member A [K04513]
* 125892415: Ras homolog gene family, member A [K04513]
* 125895812: Ras homolog gene family, member A [K04513]
* rhoca (125904625): ras homolog family member Ca [K04513]
* rock1 (125901812): Rho-associated protein kinase 1 [K04514; EC 2.7.11.39]
* psen2 (125885532): presenilin 2 [K04522; EC 3.4.23.-]
* celsr1a (125882714): cadherin EGF LAG seven-pass G-type receptor 1 isoform X1 [K04600]
* 125887847: cadherin EGF LAG seven-pass G-type receptor 1-like [K04600]
* celsr2 (125893119): cadherin EGF LAG seven-pass G-type receptor 2 [K04601]
* celsr3 (125891111): cadherin EGF LAG seven-pass G-type receptor 3 isoform X1 [K04602]
* nfkbiaa (125897111): nuclear factor of kappa light polypeptide gene enhancer in B-cells inhibitor, alpha a [K04734]
* nfkbiab (125900516): nuclear factor of kappa light polypeptide gene enhancer in B-cells inhibitor, alpha b [K04734]
* rela (125883512): transcription factor p65 [K04735]
* scn1ba (125892542): voltage-gated sodium channel type I beta [K04845]
* si:ch211-225p5.8 (125892543): voltage-gated sodium channel type I beta [K04845]
* scn1bb (125904498): voltage-gated sodium channel type I beta [K04845]
* scn2b (125888696): voltage-gated sodium channel type II beta [K04846]
* scn3b (125888318): voltage-gated sodium channel type III beta [K04847]
* scn4ba (125888634): voltage-gated sodium channel type IV beta [K04848]
* 125897780: voltage-gated sodium channel type IV beta [K04848]
* erbb2 (125880367): receptor tyrosine-protein kinase erbB-2 isoform X1 [K05083; EC 2.7.10.1]
* igf1ra (125887452): insulin-like growth factor 1a receptor [K05087; EC 2.7.10.1]
* 125901306: insulin-like growth factor 1 receptor [K05087; EC 2.7.10.1]
* pdgfrb (125894963): platelet-derived growth factor receptor beta [K05089; EC 2.7.10.1]
* 125898196: platelet-derived growth factor receptor beta [K05089; EC 2.7.10.1]
* flt4 (125894589): vascular endothelial growth factor receptor 3 isoform X1 [K05097; EC 2.7.10.1]
* kdr (125895742): vascular endothelial growth factor receptor 2 isoform X1 [K05098; EC 2.7.10.1]
* met (125886736): hepatocyte growth factor receptor [K05099; EC 2.7.10.1]
* ryk (125895298): tyrosine-protein kinase RYK isoform X1 [K05128; EC 2.7.10.1]
* 125884752: gamma-aminobutyric acid receptor subunit alpha [K05175]
* gabra6a (125894071): gamma-aminobutyric acid receptor subunit alpha [K05175]
* gabra4 (125894736): gamma-aminobutyric acid receptor subunit alpha [K05175]
* 125894783: gamma-aminobutyric acid receptor subunit alpha [K05175]
* gabra5 (125895695): gamma-aminobutyric acid receptor subunit alpha [K05175]
* gabra1 (125898084): gamma-aminobutyric acid receptor subunit alpha [K05175]
* gabra6b (125898087): gamma-aminobutyric acid receptor subunit alpha [K05175]
* gabra3 (125899018): gamma-aminobutyric acid receptor subunit alpha [K05175]
* gabra2a (125900961): gamma-aminobutyric acid receptor subunit alpha [K05175]
* 125884751: gamma-aminobutyric acid receptor subunit beta [K05181]
* gabrb2a (125894070): gamma-aminobutyric acid receptor subunit beta [K05181]
* gabrb3 (125895693): gamma-aminobutyric acid receptor subunit beta [K05181]
* 125898083: gamma-aminobutyric acid receptor subunit beta [K05181]
* gabrb1 (125900959): gamma-aminobutyric acid receptor subunit beta [K05181]
* gabrd (125891758): gamma-aminobutyric acid receptor subunit delta [K05184]
* 125885047: gamma-aminobutyric acid receptor subunit gamma [K05186]
* 125895696: gamma-aminobutyric acid receptor subunit gamma [K05186]
* gabrg2 (125898088): gamma-aminobutyric acid receptor subunit gamma [K05186]
* gabrg1 (125900967): gamma-aminobutyric acid receptor subunit gamma [K05186]
* gabrb4 (125899017): gamma-aminobutyric acid receptor subunit theta [K05192]
* rerea (125891466): arginine-glutamic acid dipeptide repeats protein isoform X1 [K05628]
* rereb (125894106): arginine-glutamic acid dipeptide repeats protein isoform X1 [K05628]
* 125888031: B-cadherin-like [K05689]
* 125903952: B-cadherin-like [K05689]
* ctnnd1 (125886541): catenin (cadherin-associated protein), delta 1 [K05690]
* 125894402: catenin (cadherin-associated protein), delta 1 [K05690]
* ctnna2 (125886508): catenin alpha [K05691]
* ctnna1 (125894764): catenin alpha [K05691]
* actb2 (125879246): actin, cytoplasmic 2 [K05692]
* actb1 (125882885): actin, cytoplasmic 1 [K05692]
* 125890738: actin beta/gamma 1 [K05692]
* 125890739: actin beta/gamma 1 [K05692]
* 125890740: actin beta/gamma 1 [K05692]
* actn4 (125888781): actinin alpha 1/4 [K05699]
* actn1 (125900478): actinin alpha 1/4 [K05699]
* 125880508: vinculin [K05700]
* 125903225: vinculin-like isoform X1 [K05700]
* 125881656: tight junction protein 1 [K05701]
* tjp1b (125888108): tight junction protein 1 [K05701]
* afdna (125897575): afadin [K05702]
* 125900603: afadin [K05702]
* 125893403: focal adhesion kinase 1-like isoform X1 [K05725; EC 2.7.10.2]
* arhgap35a (125888218): glucocorticoid receptor DNA-binding factor 1 [K05732]
* 125897762: glucocorticoid receptor DNA-binding factor 1 [K05732]
* enah (125896776): enabled [K05746]
* cyfip2 (125894586): cytoplasmic FMR1 interacting protein [K05749]
* cyfip1 (125895407): cytoplasmic FMR1 interacting protein [K05749]
* nckap1l (125892301): NCK-associated protein 1 [K05750]
* nckap1 (125903401): NCK-associated protein 1 [K05750]
* 125884652: abl interactor 2-like isoform X1 [K05751]
* brk1 (125893776): chromosome 3 open reading frame 10 [K05752]
* wasf1 (125896659): WAS protein family, member 1 [K05753]
* arpc5b (125895855): actin related protein 2/3 complex, subunit 5 [K05754]
* 125902842: actin related protein 2/3 complex, subunit 5 [K05754]
* arpc4 (125893343): actin related protein 2/3 complex, subunit 4 [K05755]
* arpc4l (125897642): actin related protein 2/3 complex, subunit 4 [K05755]
* arpc3 (125905671): actin related protein 2/3 complex, subunit 3 [K05756]
* zgc:86896 (125878850): actin related protein 2/3 complex, subunit 1A/1B [K05757]
* arpc1b (125886644): actin related protein 2/3 complex, subunit 1A/1B [K05757]
* arpc1a (125886645): actin related protein 2/3 complex, subunit 1A/1B [K05757]
* arpc2 (125884737): actin related protein 2/3 complex, subunit 2 [K05758]
* 125884879: focal adhesion kinase 2 [K05871; EC 2.7.10.2]
* ptk2bb (125896531): focal adhesion kinase 2 [K05871; EC 2.7.10.2]
* pals1b (125897443): MAGUK p55 subfamily member 5 [K06091]
* pals1a (125900946): MAGUK p55 subfamily member 5 [K06091]
* 125883454: multiple PDZ domain protein [K06095]
* si:dkey-92j12.5 (125886304): multiple PDZ domain protein [K06095]
* amotl2a (125895296): angiomotin like [K06104]
* 125902460: angiomotin like [K06104]
* psenen (125893773): presenilin enhancer 2 [K06170]
* ncstn (125902099): nicastrin [K06171]
* aph1b (125904612): gamma-secretase subunit APH-1 [K06172]
* ppp1caa (125879522): protein phosphatase 1, catalytic subunit, alpha isozyme a [K06269; EC 3.1.3.16]
* ppp1cab (125880495): protein phosphatase 1, catalytic subunit, alpha isozyme b [K06269; EC 3.1.3.16]
* 125883517: serine\/threonine-protein phosphatase PP1-beta catalytic subunit [K06269; EC 3.1.3.16]
* ppp1cc (125890352): serine/threonine-protein phosphatase PP1-gamma catalytic subunit A [K06269; EC 3.1.3.16]
* 125897624: serine\/threonine-protein phosphatase PP1-beta catalytic subunit-like [K06269; EC 3.1.3.16]
* 125901054: serine\/threonine-protein phosphatase PP1-beta catalytic subunit-like [K06269; EC 3.1.3.16]
* vaspb (125888967): vasodilator-stimulated phosphoprotein [K06274]
* cdh5 (125903349): cadherin-5 [K06533]
* ywhae1 (125889188): tyrosine 3-monooxygenase/tryptophan 5-monooxygenase activation protein, epsilon polypeptide 1 isoform X1 [K06630]
* 125898982: 14-3-3 protein epsilon [K06630]
* 125878660: MOB kinase activator 1 [K06685]
* mob1a (125890448): MOB kinase activator 1 [K06685]
* 125887242: disintegrin and metalloproteinase domain-containing protein 10 [K06704; EC 3.4.24.81]
* si:ch1073-396h14.1 (125895492): disintegrin and metalloproteinase domain-containing protein 10 [K06704; EC 3.4.24.81]
* adam10a (125899756): disintegrin and metalloproteinase domain-containing protein 10 [K06704; EC 3.4.24.81]
* 125895868: cadherin-2-like [K06736]
* cdh2 (125901894): cadherin-2 [K06736]
* 125892300: cadherin-4-like [K06797]
* cdh4 (125893475): cadherin-4 isoform X1 [K06797]
* 125881764: cadherin-6-like [K06798]
* 125902793: cadherin-6-like isoform X1 [K06798]
* 125882280: cadherin-7-like isoform X1 [K06799]
* cdh8 (125906050): cadherin-8 isoform X1 [K06800]
* cdh10a (125882045): cadherin-10a [K06802]
* cdh11 (125903540): cadherin-11 [K06803]
* 125882063: cadherin-12-like isoform X1 [K06804]
* 125902789: cadherin-12-like isoform X1 [K06804]
* 125882065: cadherin-18 [K06805]
* 125881506: cadherin-20-like [K06807]
* cdh13 (125887872): cadherin-13 [K06808]
* cdh15 (125879214): cadherin-15 [K06809]
* cdh16 (125902124): cadherin-16 [K06810]
* cdh17 (125893380): cadherin-17 [K06811]
* 125897378: cadherin-22-like [K06812]
* cdh23 (125903059): cadherin-23 isoform X1 [K06813]
* cdh24a (125896394): cadherin-24 [K06814]
* ikbkb (125889921): inhibitor of nuclear factor kappa-B kinase subunit beta [K07209; EC 2.7.11.10]
* ikbkg (125892420): NF-kappa-B essential modulator isoform X1 [K07210]
* gja1b (125896953): gap junction alpha-1 protein [K07372]
* 125895480: desmoglein-2-like [K07597]
* dsg2.1 (125895859): desmoglein-2.1 [K07597]
* 125896206: desmoglein-3-like [K07597]
* 125901891: desmoglein-2-like [K07597]
* dsc2l (125901895): desmocollin 2 like [K07601, K07602]
* 125879617: keratin, type I cytoskeletal 13-like [K07604]
* 125888848: vimentin [K07606]
* vimr2 (125894170): vimentin [K07606]
* viml (125902533): vimentin [K07606]
* desmb (125884835): desmin [K07610]
* desma (125899635): desmin [K07610]
* zgc:55558 (125880010): GTPase KRas [K07827]
* kras (125887085): GTPase KRas isoform X1 [K07827]
* rras (125878881): ras-related protein R-Ras isoform X1 [K07830]
* rras2 (125903024): ras-related protein R-Ras2 [K07830]
* mrasa (125899499): ras-related protein M-Ras [K07831]
* rac2 (125885446): ras-related C3 botulinum toxin substrate 2 [K07860]
* rac3b (125881024): ras-related C3 botulinum toxin substrate 3b [K07861]
* lats1 (125897019): serine/threonine-protein kinase LATS1/2 [K08791; EC 2.7.11.1]
* lats2 (125900184): serine/threonine-protein kinase LATS1/2 [K08791; EC 2.7.11.1]
* csnk1a1 (125894697): casein kinase I isoform X1 [K08957; EC 2.7.11.1]
* 125887498: transcriptional enhancer factor TEF-3-like [K09448]
* tead1a (125887881): transcriptional enhancer factor TEF-1a [K09448]
* tead3b (125890429): TEA domain family member 3 b [K09448]
* tead3a (125892396): transcriptional enhancer factor TEF-5 isoform X1 [K09448]
* tead1b (125905875): transcriptional enhancer factor TEF-1 isoform X1 [K09448]
* 125878809: junction plakoglobin [K10056]
* jupa (125886643): junction plakoglobin [K10056]
* myo1d (125881328): myosin I [K10356]
* 125889148: myosin I [K10356]
* myo1ha (125890015): myosin I [K10356]
* myo1eb (125893825): myosin I [K10356]
* myo1f (125895488): myosin I [K10356]
* 125897765: myosin I [K10356]
* myo1b (125899434): myosin I [K10356]
* myo1ea (125901327): myosin I [K10356]
* myo1g (125905303): myosin I [K10356]
* myo1hb (125905723): myosin I [K10356]
* myo7aa (125888897): myosin VIIa [K10359]
* myo7ab (125897829): myosin VIIa [K10359]
* 125900748: formin 1 [K10367]
* 125901637: desmoplakin [K10381]
* pkp1a (125892383): plakophilin-1 [K10387]
* pkp2 (125883152): plakophilin 2 [K12642]
* erbin (125905610): erbb2-interacting protein [K12796]
* ppp1r1b (125879395): protein phosphatase 1 regulatory subunit 1B [K15494]
* 125880422: protein phosphatase 1 regulatory subunit 1B [K15494]
* 125891195: 14-3-3 protein beta/theta/zeta [K16197]
* 125892530: 14-3-3 protein beta/theta/zeta [K16197]
* ywhaba (125893387): 14-3-3 protein beta/alpha-A [K16197]
* 125900660: 14-3-3 protein beta/theta/zeta [K16197]
* 125904494: 14-3-3 protein beta/theta/zeta [K16197]
* ywhag2 (125888389): 14-3-3 protein gamma-B [K16198]
* ywhag1 (125898363): 14-3-3 protein gamma-1 [K16198]
* 125894504: protocadherin alpha-C2-like isoform X1 [K16493]
* 125898499: protocadherin alpha-C2-like [K16493]
* 125894246: protocadherin gamma-C5-like isoform X1 [K16497]
* pcdh7b (125884034): protocadherin-7b isoform X1 [K16498]
* pcdh7a (125885964): protocadherin-7 [K16498]
* pcdh11 (125894548): protocadherin-11 X-linked isoform X1 [K16498]
* pcdh20l (125894573): LOW QUALITY PROTEIN: protocadherin-20 [K16498]
* 125894797: protocadherin-1-like [K16498]
* 125895001: protocadherin-1-like [K16498]
* pcdh1a (125897749): protocadherin-1 [K16498]
* 125899244: protocadherin-9 isoform X1 [K16498]
* pcdh20 (125903386): protocadherin-20 [K16498]
* 125886535: protocadherin-18-like isoform X1 [K16499]
* 125886538: protocadherin-10-like isoform X1 [K16499]
* pcdh18b (125894314): protocadherin-18b isoform X1 [K16499]
* pcdh10b (125894315): protocadherin-10b isoform X1 [K16499]
* pcdh19 (125894333): protocadherin-19 isoform X1 [K16499, K28837]
* 125894793: protocadherin-12-like isoform X1 [K16499]
* 125895002: protocadherin-12-like [K16499]
* si:ch73-233f7.1 (125895036): LOW QUALITY PROTEIN: protocadherin-10 [K16499]
* 125898231: protocadherin beta-15-like [K16499]
* pcdh8.2 (125899716): protocadherin-8 isoform X1 [K16499]
* pcdh8.1 (125899741): protocadherin-8 [K16499]
* 125900153: protocadherin-17-like [K16499]
* 125902021: protocadherin-8-like [K16499]
* pcdh17 (125905822): protocadherin-17 isoform X1 [K16499]
* 125881273: protocadherin-15-like [K16500]
* 125903130: protocadherin-15-like [K16500]
* fat1a (125882891): protocadherin Fat 1a isoform X1 [K16506]
* fat3a (125889067): protocadherin Fat 3a isoform X1 [K16506]
* fat2 (125894083): protocadherin Fat 2 [K16506]
* 125898620: protocadherin Fat 3 [K16506]
* dchs2 (125886397): protocadherin-23 [K16507]
* 125889206: protocadherin-16-like [K16507]
* 125898217: protocadherin-16-like [K16507]
* 125894177: protocadherin Fat 4 [K16669]
* limd1a (125893237): Wilms tumor protein 1-interacting protein [K16682]
* nf2a (125890084): merlin [K16684]
* nf2b (125898432): merlin [K16684]
* wwc1 (125897892): protein KIBRA [K16685]
* sav1 (125901243): scaffold protein salvador [K16686]
* yap1 (125888744): transcriptional coactivator YAP1 [K16687]
* 125898107: transcriptional coactivator YAP1 [K16687]
* zgc:101810 (125883704): actin-related protein 2 [K17260]
* actr2a (125886394): actin-related protein 2 [K17260]
* 125903211: actin-related protein 2 [K17260]
* 125896997: Rho-associated protein kinase 2 [K17388; EC 2.7.11.39]
* rock2a (125901258): rho-associated protein kinase 2 isoform X1 [K17388; EC 2.7.11.39]
* 125900291: actin-related protein 3-like [K18584]
* shoc2 (125885842): leucine-rich repeat protein SHOC2 [K19613]
* ankrd6b (125897142): ankyrin repeat domain-containing protein 6 [K21435]
* ankrd6a (125901414): ankyrin repeat domain-containing protein 6 [K21435]
* ush1c (125888009): harmonin [K21877]
* ush1ga (125879500): Usher syndrome type-1G protein [K21878]
* 125880660: Usher syndrome type-1G protein [K21878]
* tmc6a (125880046): transmembrane channel-like protein [K21988]
* tmc8 (125885431): transmembrane channel-like protein [K21988]
* tmc6b (125885902): transmembrane channel-like protein [K21988]
* tmc5 (125886486): transmembrane channel-like protein [K21988]
* tmc2b (125890357): transmembrane channel-like protein [K21988]
* tmc1 (125890358): transmembrane channel-like protein [K21988]
* tmc4 (125892589): transmembrane channel-like protein [K21988]
* 125905023: transmembrane channel-like protein [K21988]
* tmc2a (125905957): transmembrane channel-like protein [K21988]
* cdh27 (125888543): cadherin-like protein 26 [K22658]
* 125891264: cadherin-13-like isoform X1 [K22658]
* cdh26.1 (125891266): cadherin-like protein 26 [K22658]
* 125891267: cadherin-2-like [K22658]
* 125889648: LIM domain and actin-binding protein 1 [K23026]
* lima1a (125891162): LIM domain and actin-binding protein 1 [K23026]
* evlb (125897290): Ena/VASP-like protein [K23487]
* evla (125900624): Ena/VASP-like protein [K23487]
* ctnnd2a (125881842): catenin delta-2 isoform X1 [K23491]
* ctnnd2b (125902209): catenin delta-2b isoform X1 [K23491]
* cib2 (125888050): calcium and integrin-binding protein 2 [K23837]
* 125900182: calcium and integrin-binding protein 2 [K23837]
* lhfpl3 (125882681): LHFPL tetraspan subfamily member protein [K23893]
* lhfpl4a (125885913): LHFPL tetraspan subfamily member protein [K23893]
* 125887191: LHFPL tetraspan subfamily member protein [K23893]
* 125888664: LHFPL tetraspan subfamily member protein [K23893]
* 125889881: LHFPL tetraspan subfamily member protein [K23893]
* 125891461: LHFPL tetraspan subfamily member protein [K23893]
* lhfpl5b (125891564): LHFPL tetraspan subfamily member protein [K23893]
* lhfpl4b (125891567): LHFPL tetraspan subfamily member protein [K23893]
* lhfpl5a (125897759): LHFPL tetraspan subfamily member protein [K23893]
* lhfpl2a (125906219): LHFPL tetraspan subfamily member protein [K23893]
* tmie (125901762): transmembrane inner ear expressed protein [K23907]

This pathway is Cadherin signaling - Epinephelus fuscoguttatus (brown-marbled grouper).
KEGG pathway efo04519
